One subsystem of Aliivibrio_finisterrensis_MAG_02_testmultiplegenomes (TheMEMOLab/SalmonMicrobialGenomeAtlas_SMGA), a genome-scale metabolic model of Aliivibrio finisterrensis: 11 reactions and 8 genes.

- apoprotein + CoA => acyl carrier protein + H+ + adenosine 3,5-bismonophosphate(4-) in the cytosol. acyl-carrier protein synthase (EC 2.7.8.7), encoded by Aliivibrio_finisterrensis_MAG_02__testmultiplegenomes.RAST.CDS.2106.
- 3-methyl-2-oxobutanoate + H2O + 5,10-Methylenetetrahydrofolate => 2-Dehydropantoate + 5,6,7,8-Tetrahydrofolate in the cytosol. 3-methyl-2-oxobutanoate hydroxymethyltransferase (EC 2.1.2.11), encoded by Aliivibrio_finisterrensis_MAG_02__testmultiplegenomes.RAST.CDS.4722.
- 2-Dehydropantoate + H+ + NADPH <=> NADP+ + (R)-Pantoate in the cytosol. 2 dehydropantoate 2 reductase, encoded by Aliivibrio_finisterrensis_MAG_02__testmultiplegenomes.RAST.CDS.3503.
- beta-alanine + ATP + (R)-Pantoate => AMP + H+ + (R)-Pantothenate + Diphosphate in the cytosol. pantothenate synthase (EC 6.3.2.1), encoded by Aliivibrio_finisterrensis_MAG_02__testmultiplegenomes.RAST.CDS.4723.
- ATP + (R)-Pantothenate => D-4-Phosphopantothenate + ADP + H+ in the cytosol. Pantothenate Kinase (EC 2.7.1.33), encoded by Aliivibrio_finisterrensis_MAG_02__testmultiplegenomes.RAST.CDS.3145.
- D-4-Phosphopantothenate + ATP + L-cysteine => N-((R)-4-Phosphopantothenoyl)-L-cysteine + AMP + H+ + Diphosphate in the cytosol. Phosphopantothenate-Cysteine Ligase (EC 6.3.2, 6.3.2.5), encoded by Aliivibrio_finisterrensis_MAG_02__testmultiplegenomes.RAST.CDS.5209.
- N-((R)-4-Phosphopantothenoyl)-L-cysteine + H+ => CO2 + Pantetheine 4-phosphate in the cytosol. Phosphopantothenoylcysteine Decarboxylase (EC 4.1.1.36), encoded by Aliivibrio_finisterrensis_MAG_02__testmultiplegenomes.RAST.CDS.5209.
- ATP + H+ + Pantetheine 4-phosphate => Dephospho-CoA + Diphosphate in the cytosol. Phosphopantetheine Adenylyltransferase (Ec 2.7.7.3), encoded by Aliivibrio_finisterrensis_MAG_02__testmultiplegenomes.RAST.CDS.4432.
- ATP + Dephospho-CoA => ADP + CoA + H+ in the cytosol. Dephospho Coenzyme A Kinase (EC 2.7.1.24), encoded by Aliivibrio_finisterrensis_MAG_02__testmultiplegenomes.RAST.CDS.4741.
- ATP + pantetheine <=> ADP + H+ + Pantetheine 4-phosphate in the cytosol. ATP:Pantothenate 4-Phosphotransferase, encoded by Aliivibrio_finisterrensis_MAG_02__testmultiplegenomes.RAST.CDS.3145.
- D-4-Phosphopantothenate + CTP + L-cysteine => N-((R)-4-Phosphopantothenoyl)-L-cysteine + CMP + H+ + Diphosphate in the cytosol. (R)-4-Phosphopantothenate:L-Cysteine Ligase Ec:6.3.2.5, encoded by Aliivibrio_finisterrensis_MAG_02__testmultiplegenomes.RAST.CDS.5209.

Subsystem: CoA synthesis